Pathway: Pentose and glucuronate interconversions - Athalassotoga saccharophila
KEGG pathway asac00040
Organism: Athalassotoga saccharophila (Prokaryotes > Bacteria > Thermotogota > Athalassotoga)
The steps and any description are KEGG's general ones. This genome's genes are matched to them by orthology.
Class: Metabolism > Carbohydrate metabolism

Reactions:
- beta-D-Glucuronoside => D-Glucuronate. H2O + beta-D-Glucuronoside <=> D-Glucuronate + Alcohol (R01478, EC 3.2.1.31). Catalysed by beta-glucuronidase: ATHSA_0701.
- D-Xylulose <=> D-Xylulose 5-phosphate. ATP + D-Xylulose <=> ADP + D-Xylulose 5-phosphate (R01639, EC 2.7.1.17). Catalysed by xylulokinase: ATHSA_0169, ATHSA_0400.
- D-Mannonate <=> 2-Dehydro-3-deoxy-D-gluconate. D-Mannonate <=> 2-Dehydro-3-deoxy-D-gluconate + H2O (R05606, EC 4.2.1.8). Catalysed by mannonate dehydratase: ATHSA_0156.
- L-Xylulose <=> L-Xylulose 1-phosphate. ATP + L-Xylulose <=> ADP + L-Xylulose 1-phosphate (R01902, EC 2.7.1.5). Catalysed by rhamnulokinase: ATHSA_0240.
- L-Xylulose <=> L-Lyxose (R01906, EC 5.3.1.-). Catalysed by L-rhamnose isomerase / sugar isomerase: ATHSA_0241.
- D-Xylose <=> D-Xylulose (R01432, EC 5.3.1.5). Catalysed by xylose isomerase: ATHSA_0167.
- D-Ribulose 5-phosphate <=> D-Xylulose 5-phosphate (R01529, EC 5.1.3.1). Catalysed by ribulose-phosphate 3-epimerase: ATHSA_1790.
- D-Arabinose <=> D-Ribulose (R01577, EC 5.3.1.3). Catalysed by L-fucose/D-arabinose isomerase: ATHSA_0372.
- D-Ribulose <=> D-Ribulose 5-phosphate. ATP + D-Ribulose <=> ADP + D-Ribulose 5-phosphate (R01526, EC 2.7.1.16). Catalysed by ribulokinase: ATHSA_1692.
- D-Ribulose 1-phosphate <=> Glycerone phosphate + Glycolaldehyde (R12696, EC 4.1.2.17). Catalysed by L-fuculose-phosphate aldolase: ATHSA_0248.
- L-Arabinose <=> L-Ribulose (R01761, EC 5.3.1.4). Catalysed by L-arabinose isomerase: ATHSA_1703.
- L-Ribulose <=> L-Ribulose 5-phosphate. ATP + L-Ribulose <=> ADP + L-Ribulose 5-phosphate (R02439, EC 2.7.1.16). Catalysed by ribulokinase: ATHSA_1692.
- L-Ribulose 5-phosphate <=> D-Xylulose 5-phosphate (R05850, EC 5.1.3.4). Catalysed by L-ribulose-5-phosphate 4-epimerase: ATHSA_1693.
